# Cobalamin transport and metabolism - Skermanella mucosa
KEGG pathway smuc04980
Organism: Skermanella mucosa (Prokaryotes > Bacteria > Alphaproteobacteria > Skermanella)
Projected from a reference pathway through KEGG orthologs, so not all of it need apply to this organism.
Class: Organismal Systems > Digestive system

## Interactions and regulation (reference wiring, genes placed by orthology)
Key: -> activation, -| inhibition, => induced expression, =| repressed expression, --- binding, -+- dissociation, ..> indirect effect, -/- lost interaction, ... state change.
JL100_016590 [MMAB] -> Cob(II)alamin (binding/association)
Cobamide coenzyme -> scpA
Cobamide coenzyme --- meaB/JL100_004285 [MMAA]
meaB/JL100_004285 [MMAA] --- scpA

## Genes
JL100_016590: cob(I)yrinic acid a,c-diamide adenosyltransferase [K00798; EC 2.5.1.17]
meaB (JL100_002005): methylmalonyl Co-A mutase-associated GTPase MeaB [K07588; EC 3.6.5.-]
meaB (JL100_002645): methylmalonyl Co-A mutase-associated GTPase MeaB [K07588; EC 3.6.5.-]
JL100_004285: hypothetical protein [K07588; EC 3.6.5.-]
scpA (JL100_011465): methylmalonyl-CoA mutase [K01847; EC 5.4.99.2]
metH (JL100_005340): methionine synthase [K00548; EC 2.1.1.13]
